L-proline degradation into L-glutamate in Marinobacter vinifirmus

Class: Amino-acid degradation. Proteins placed by automatic annotation (unreviewed entries).

Sub-pathway: L-glutamate from L-proline
Step 2 of 2: L-glutamate gamma-semialdehyde dehydrogenase (EC 1.2.1.88); proline dehydrogenase (EC 1.5.5.2). Genes: B9Q17_02280 (A0A7Z1ILP7)
  L-glutamate 5-semialdehyde + NAD(+) + H2O = L-glutamate + NADH + 2 H(+) [RHEA:30235]
  L-proline + a quinone = (S)-1-pyrroline-5-carboxylate + a quinol + H(+) [RHEA:23784]
